Organism: Zoysia japonica ssp. nagirizaki
Source: MapMan bin assignment (PLAZA 5.0)

Scaffolding component Sec13 (2):
Zjn_sc00043.1.g04010.1.sm.mkhc, Zjn_sc00030.1.g00380.1.es.mkhc

Scaffolding component Sec31 (2):
Zjn_sc00001.1.g01900.1.am.mkhc, Zjn_sc00044.1.g03840.1.sm.mkhc

Sec23/24 cargo adaptor subcomplex (8):
Zjn_sc00013.1.g03970.1.sm.mk, Zjn_sc00015.1.g03540.1.sm.mkhc, Zjn_sc00039.1.g01000.1.sm.mkhc, Zjn_sc00052.1.g01570.1.am.mkhc, Zjn_sc00057.1.g00680.1.sm.mkhc, Zjn_sc00061.1.g00420.1.sm.mkhc, Zjn_sc00061.1.g01440.1.sm.mkhc, Zjn_sc00163.1.g00170.1.sm.mkhc

MapMan bin: Vesicle trafficking > ER export trafficking > Coat protein II (COPII) coatomer machinery > coat protein complex
Identifier: 22.1.1.1
Parent bin: Vesicle trafficking > ER export trafficking > Coat protein II (COPII) coatomer machinery
Child terms with annotated genes: Vesicle trafficking > ER export trafficking > Coat protein II (COPII) coatomer machinery > coat protein complex > scaffolding component Sec13 (2); Vesicle trafficking > ER export trafficking > Coat protein II (COPII) coatomer machinery > coat protein complex > scaffolding component Sec31 (2); Vesicle trafficking > ER export trafficking > Coat protein II (COPII) coatomer machinery > coat protein complex > Sec23/24 cargo adaptor subcomplex (8)
